Organism: Arabidopsis lyrata subsp. lyrata. Proteins placed by automatic annotation (unreviewed entries).

Member: deoxyhypusine monooxygenase (EC 1.14.99.29). Genes: ARALYDRAFT_907292 (D7LW10)
  [eIF5A protein]-deoxyhypusine + AH2 + O2 = [eIF5A protein]-hypusine + A + H2O [RHEA:14101]

Pathway: eIF5A hypusination (protein modification) in Arabidopsis lyrata subsp. lyrata.
